# Ubiquinone and other terpenoid-quinone biosynthesis - Luteibacter aegosomatis
KEGG pathway laeg00130
Organism: Luteibacter aegosomatis (Prokaryotes > Bacteria > other Gammaproteobacteria > Luteibacter)
The steps and any description are KEGG's general ones. This genome's genes are matched to them by orthology.
Only part of this genome's gene assignments is listed here.
Class: Metabolism > Metabolism of cofactors and vitamins

Ubiquinone biosynthesis, prokaryotes, chorismate (+ polyprenyl-PP) => ubiquinol (module M00117, partly present)
(1) Chorismate <=> 4-Hydroxybenzoate. Reaction R01302.
(2) 4-Hydroxybenzoate + all-trans-Polyprenyl diphosphate => 4-Hydroxy-3-polyprenylbenzoate. all-trans-Polyprenyl diphosphate + 4-Hydroxybenzoate <=> 4-Hydroxy-3-polyprenylbenzoate + Diphosphate (R05000, EC 2.5.1.39). Catalysed by 4-hydroxybenzoate polyprenyltransferase: ubiA (L2Y94_19870).
(3) 4-Hydroxy-3-polyprenylbenzoate => 2-Polyprenylphenol. Reaction R04985.
(4) 2-Polyprenylphenol => 2-Polyprenyl-6-hydroxyphenol. Reaction R08768.
(5) 2-Polyprenyl-6-hydroxyphenol => 2-Polyprenyl-6-methoxyphenol. 2-Polyprenyl-6-hydroxyphenol + S-Adenosyl-L-methionine <=> 2-Polyprenyl-6-methoxyphenol + S-Adenosyl-L-homocysteine (R08769, EC 2.1.1.222). Catalysed by 2-polyprenyl-6-hydroxyphenyl methylase / 3-demethylubiquinone-9 3-methyltransferase: ubiG (L2Y94_07470).
(6) 2-Polyprenyl-6-methoxyphenol => 2-Methoxy-6-all-trans-polyprenyl-1,4-benzoquinol. 2-Polyprenyl-6-methoxyphenol + Oxygen <=> 2-Methoxy-6-all-trans-polyprenyl-1,4-benzoquinol + H2O (R12658, EC 1.14.13.-). Catalysed by 2-octaprenyl-6-methoxyphenol hydroxylase: ubiH (L2Y94_17610).
(7) 2-Methoxy-6-all-trans-polyprenyl-1,4-benzoquinol => 5-Methoxy-2-methyl-3-(all-trans-polyprenyl)benzene-1,4-diol. S-Adenosyl-L-methionine + 2-Methoxy-6-all-trans-polyprenyl-1,4-benzoquinol <=> S-Adenosyl-L-homocysteine + 5-Methoxy-2-methyl-3-(all-trans-polyprenyl)benzene-1,4-diol (R09737, EC 2.1.1.201). Catalysed by demethylmenaquinone methyltransferase / 2-methoxy-6-polyprenyl-1,4-benzoquinol methylase: ubiE (L2Y94_01610).
(8) 5-Methoxy-2-methyl-3-(all-trans-polyprenyl)benzene-1,4-diol => 3-Demethylubiquinol. 5-Methoxy-2-methyl-3-(all-trans-polyprenyl)benzene-1,4-diol + Reduced acceptor + Oxygen <=> 3-Demethylubiquinol + Acceptor + H2O (R12067, EC 1.14.99.60). Catalysed by 3-demethoxyubiquinol 3-hydroxylase: coq7 (L2Y94_18930).
(9) 3-Demethylubiquinol => Ubiquinol. S-Adenosyl-L-methionine + 3-Demethylubiquinol <=> S-Adenosyl-L-homocysteine + Ubiquinol (R12657, EC 2.1.1.64). Catalysed by 2-polyprenyl-6-hydroxyphenyl methylase / 3-demethylubiquinone-9 3-methyltransferase: ubiG.

Further reactions
  1,4-Dihydroxy-2-naphthoyl-CoA => 1,4-Dihydroxy-2-naphthoate. 1,4-Dihydroxy-2-naphthoyl-CoA + H2O <=> 1,4-Dihydroxy-2-naphthoate + CoA (R07262, EC 3.1.2.28). Catalysed by 1,4-dihydroxy-2-naphthoyl-CoA hydrolase: L2Y94_18675.
  Demethylmenaquinol => Menaquinol. Demethylmenaquinol + S-Adenosyl-L-methionine <=> Menaquinol + S-Adenosyl-L-homocysteine (R09736, EC 2.1.1.163). Catalysed by demethylmenaquinone methyltransferase / 2-methoxy-6-polyprenyl-1,4-benzoquinol methylase: ubiE.
  Phylloquinone => Phylloquinol. Phylloquinone + NADH + H+ <=> Phylloquinol + NAD+ (R03816, EC 1.6.5.2). Catalysed by NAD(P)H dehydrogenase (quinone): wrbA (L2Y94_03440), wrbA (L2Y94_16230).
  Links 2-Polyprenyl-3-methyl-6-methoxy-1,4-benzoquinone and 2-Polyprenyl-3-methyl-5-hydroxy-6-methoxy-1,4-benzoquinone. 2-Polyprenyl-3-methyl-6-methoxy-1,4-benzoquinone + Reduced acceptor + Oxygen <=> 2-Polyprenyl-3-methyl-5-hydroxy-6-methoxy-1,4-benzoquinone + Acceptor + H2O (R08775, EC 1.14.13.-). Catalysed by 3-demethoxyubiquinol 3-hydroxylase: coq7.
  Menaquinone => Menaquinol. Menaquinone + H+ + NADH <=> Menaquinol + NAD+ (R02964, EC 1.6.5.2). Catalysed by NAD(P)H dehydrogenase (quinone): wrbA.
  3-(4-Hydroxyphenyl)pyruvate => Homogentisate. 3-(4-Hydroxyphenyl)pyruvate + Oxygen <=> Homogentisate + CO2 (R02521, EC 1.13.11.27). Catalysed by 4-hydroxyphenylpyruvate dioxygenase: hppD (L2Y94_03815).
  2-Polyprenyl-6-methoxyphenol + Oxygen <=> 2-Polyprenyl-6-methoxy-1,4-benzoquinone + H2O (R08773, EC 1.14.13.-). Catalysed by 2-octaprenyl-6-methoxyphenol hydroxylase: ubiH.
  2-Polyprenyl-6-methoxy-1,4-benzoquinone + S-Adenosyl-L-methionine <=> 2-Polyprenyl-3-methyl-6-methoxy-1,4-benzoquinone + S-Adenosyl-L-homocysteine (R08774). Catalysed by demethylmenaquinone methyltransferase / 2-methoxy-6-polyprenyl-1,4-benzoquinol methylase: ubiE.
